L-arginine biosynthesis in Adhaeribacter arboris

Class: Amino-acid biosynthesis. Proteins placed by automatic annotation (unreviewed entries).

Sub-pathway: N(2)-acetyl-L-ornithine from L-glutamate
Step 2 of 4: acetylglutamate kinase (EC 2.7.2.8). Genes: argB (AHMF7605_04270, A0A2T2YBB0)
  N-acetyl-L-glutamate + ATP = N-acetyl-L-glutamyl 5-phosphate + ADP [RHEA:14629]
Step 3 of 4: N-acetyl-gamma-glutamyl-phosphate reductase (EC 1.2.1.38). Genes: argC (AHMF7605_04290, A0A2T2YBB5)
  N-acetyl-L-glutamate 5-semialdehyde + phosphate + NADP(+) = N-acetyl-L-glutamyl 5-phosphate + NADPH + H(+) [RHEA:21588]

Sub-pathway: carbamoyl phosphate from bicarbonate
Step 1 of 1: carbamoyl-phosphate synthase (glutamine-hydrolyzing) (EC 6.3.5.5). Genes: carA (AHMF7605_13430, A0A2T2YG08)
  hydrogencarbonate + L-glutamine + 2 ATP + H2O = carbamoyl phosphate + L-glutamate + 2 ADP + phosphate + 2 H(+) [RHEA:18633]
  L-glutamine + H2O = L-glutamate + NH4(+) [RHEA:15889]

Sub-pathway: L-arginine from L-ornithine and carbamoyl phosphate
Step 3 of 3: argininosuccinate lyase (EC 4.3.2.1). Genes: argH (AHMF7605_04255, A0A2T2YB84)
  2-(N(omega)-L-arginino)succinate = fumarate + L-arginine [RHEA:24020]

Not placed at a step:
Member: N-succinylornithine carbamoyltransferase (EC 2.1.3.11). Genes: argF' (AHMF7605_04275, A0A2T2YBA5)
  N(2)-succinyl-L-ornithine + carbamoyl phosphate = N(2)-succinyl-L-citrulline + phosphate + H(+) [RHEA:25884]
Other members. Genes: AHMF7605_04295 (A0A2T2YBI5)
